MapMan bin: RNA processing > RNA surveillance > exosome complex > EXO9 core complex > component MTR3/RRP41L
Species: Petunia axillaris
Database: MapMan bin assignment (PLAZA 5.0)
Identifier: 16.4.1.1.9
Parent bin: RNA processing > RNA surveillance > exosome complex > EXO9 core complex

Genes assigned to this bin (1):
- Peaxi162Scf00858g00217
